A KEGG organism pathway
Organism: Xanthomonas translucens pv. undulosa (Prokaryotes > Bacteria > other Gammaproteobacteria > Xanthomonas)
Projected from a reference pathway through KEGG orthologs, so not all of it need apply to this organism.

Reaction sequence 1 (genes listed for only part of it):
1. L-Methionine => S-Adenosyl-L-methionine. Orthophosphate + Diphosphate + S-Adenosyl-L-methionine <=> ATP + L-Methionine + H2O (R00177, EC 2.5.1.6). Catalysed by S-adenosylmethionine synthetase: FD63_15875.
2. S-Adenosyl-L-methionine => S-Adenosylmethioninamine. S-Adenosyl-L-methionine + H+ <=> S-Adenosylmethioninamine + CO2 (R00178, EC 4.1.1.50). Catalysed by S-adenosylmethionine decarboxylase: FD63_17895.
3. S-Adenosylmethioninamine => 5'-Methylthioadenosine. S-Adenosylmethioninamine + Putrescine <=> 5'-Methylthioadenosine + Spermidine (R01920, EC 2.5.1.16). Catalysed by spermidine synthase: FD63_01795, FD63_11560.
4. 5'-Methylthioadenosine => 5-Methylthio-D-ribose. Reaction R01401. No gene is listed for this step.
5. 5-Methylthio-D-ribose => S-Methyl-5-thio-D-ribose 1-phosphate. Reaction R04143. No gene is listed for this step.
* Alternative to steps 4-5: 5'-Methylthioadenosine => S-Methyl-5-thio-D-ribose 1-phosphate. 5'-Methylthioadenosine + Orthophosphate <=> Adenine + S-Methyl-5-thio-D-ribose 1-phosphate (R01402, EC 2.4.2.28). Catalysed by purine-nucleoside/S-methyl-5'-thioadenosine phosphorylase / adenosine deaminase: FD63_14455.
6. S-Methyl-5-thio-D-ribose 1-phosphate <=> S-Methyl-5-thio-D-ribulose 1-phosphate (R04420, EC 5.3.1.23). Catalysed by methylthioribose-1-phosphate isomerase: FD63_11395.
7. S-Methyl-5-thio-D-ribulose 1-phosphate => 2,3-Diketo-5-methylthiopentyl-1-phosphate. S-Methyl-5-thio-D-ribulose 1-phosphate <=> 2,3-Diketo-5-methylthiopentyl-1-phosphate + H2O (R07392, EC 4.2.1.109). Catalysed by methylthioribulose-1-phosphate dehydratase: FD63_07845.
8. 2,3-Diketo-5-methylthiopentyl-1-phosphate => 2-Hydroxy-3-keto-5-methylthiopentenyl-1-phosphate. Reaction R07393. No gene is listed for this step.
9. 2-Hydroxy-3-keto-5-methylthiopentenyl-1-phosphate => 1,2-Dihydroxy-5-(methylthio)pent-1-en-3-one. Reaction R07394. No gene is listed for this step.
* Alternative to steps 8-9: 2,3-Diketo-5-methylthiopentyl-1-phosphate => 1,2-Dihydroxy-5-(methylthio)pent-1-en-3-one. 2,3-Diketo-5-methylthiopentyl-1-phosphate + H2O <=> 1,2-Dihydroxy-5-(methylthio)pent-1-en-3-one + Orthophosphate (R07395, EC 3.1.3.77). Catalysed by enolase-phosphatase E1: FD63_07835.
10. 1,2-Dihydroxy-5-(methylthio)pent-1-en-3-one => 4-Methylthio-2-oxobutanoic acid. 1,2-Dihydroxy-5-(methylthio)pent-1-en-3-one + Oxygen <=> 4-Methylthio-2-oxobutanoic acid + Formate (R07364, EC 1.13.11.54). Catalysed by 1,2-dihydroxy-3-keto-5-methylthiopentene dioxygenase: FD63_07840.
11. 4-Methylthio-2-oxobutanoic acid => L-Methionine. 4-Methylthio-2-oxobutanoic acid + L-Glutamate <=> L-Methionine + 2-Oxoglutarate (R07396, EC 2.6.1.57). Catalysed by aromatic-amino-acid transaminase: FD63_00105.

Reaction sequence 2:
1. L-Serine + L-Homocysteine => L-Cystathionine. L-Serine + L-Homocysteine <=> L-Cystathionine + H2O (R01290, EC 4.2.1.22). Catalysed by cystathionine beta-synthase: FD63_16675.
2. L-Cystathionine <=> L-Cysteine. L-Cystathionine + H2O <=> L-Cysteine + Ammonia + 2-Oxobutanoate (R01001, EC 4.4.1.1). Catalysed by cystathionine gamma-lyase: FD63_16670.

Reaction sequence 3 (genes listed for only part of it):
1. L-Aspartate => 4-Phospho-L-aspartate. ATP + L-Aspartate <=> ADP + 4-Phospho-L-aspartate (R00480, EC 2.7.2.4). Catalysed by bifunctional aspartokinase / homoserine dehydrogenase 1: FD63_07735; bifunctional diaminopimelate decarboxylase / aspartate kinase: FD63_12895.
2. 4-Phospho-L-aspartate => L-Aspartate 4-semialdehyde. L-Aspartate 4-semialdehyde + Orthophosphate + NADP+ <=> 4-Phospho-L-aspartate + NADPH + H+ (R02291, EC 1.2.1.11). Catalysed by aspartate-semialdehyde dehydrogenase: FD63_06825.
3. L-Aspartate 4-semialdehyde <=> L-Homoserine. L-Homoserine + NAD+ <=> L-Aspartate 4-semialdehyde + NADH + H+ (R01773, EC 1.1.1.3). Catalysed by homoserine dehydrogenase: FD63_13405; bifunctional aspartokinase / homoserine dehydrogenase 1: FD63_07735. Alternatively: L-Homoserine + NADP+ <=> L-Aspartate 4-semialdehyde + NADPH + H+ (R01775, EC 1.1.1.3). Catalysed by homoserine dehydrogenase: FD63_13405; bifunctional aspartokinase / homoserine dehydrogenase 1: FD63_07735.
4. L-Homoserine <=> O-Succinyl-L-homoserine. Succinyl-CoA + L-Homoserine <=> CoA + O-Succinyl-L-homoserine (R01777, EC 2.3.1.46). Catalysed by homoserine O-acetyltransferase/O-succinyltransferase: FD63_08900, FD63_13415.
5. O-Succinyl-L-homoserine => L-Cystathionine. O-Succinyl-L-homoserine + L-Cysteine <=> L-Cystathionine + Succinate (R03260, EC 2.5.1.48). Catalysed by cystathionine gamma-synthase: FD63_13410.
6. From the product of step 3: L-Homoserine => O-Phospho-L-homoserine. ATP + L-Homoserine <=> ADP + O-Phospho-L-homoserine (R01771, EC 2.7.1.39). Catalysed by homoserine kinase: FD63_07740.
7. O-Phospho-L-homoserine => L-Cystathionine. Reaction R13363. No gene is listed for this step.
8. L-Cystathionine => L-Homocysteine. Reaction R01286. No gene is listed for this step.
9. L-Homocysteine => L-Methionine. 5-Methyltetrahydrofolate + L-Homocysteine <=> Tetrahydrofolate + L-Methionine (R00946, EC 2.1.1.13). Catalysed by 5-methyltetrahydrofolate--homocysteine methyltransferase: FD63_08710, FD63_08715. Alternatively: 5-Methyltetrahydropteroyltri-L-glutamate + L-Homocysteine <=> Tetrahydropteroyltri-L-glutamate + L-Methionine (R04405, EC 2.1.1.14). Catalysed by 5-methyltetrahydropteroyltriglutamate--homocysteine methyltransferase: FD63_18620.

Further reactions:
* S-Adenosyl-L-homocysteine => L-Homocysteine. S-Adenosyl-L-homocysteine + H2O <=> Adenosine + L-Homocysteine (R00192, EC 3.13.2.1). Catalysed by adenosylhomocysteinase: FD63_15910.
* O-Acetyl-L-serine + Hydrogen sulfide => L-Cysteine. O-Acetyl-L-serine + Hydrogen sulfide <=> L-Cysteine + Acetate (R00897, EC 2.5.1.47). Catalysed by cysteine synthase: FD63_14815.
* Methanethiol => L-Methionine. O-Acetyl-L-homoserine + Methanethiol <=> L-Methionine + Acetate (R00651, EC 2.5.1.49). Catalysed by O-acetylhomoserine (thiol)-lyase: FD63_14345.
* 5'-Methylthioadenosine => 5'-S-Methyl-5'-thioinosine. 5'-Methylthioadenosine + H2O <=> 5'-S-Methyl-5'-thioinosine + Ammonia (R09660, EC 3.5.4.31). Catalysed by 5-methylthioadenosine/S-adenosylhomocysteine deaminase: FD63_07355.
* 5'-S-Methyl-5'-thioinosine => S-Methyl-5-thio-D-ribose 1-phosphate. 5'-S-Methyl-5'-thioinosine + Orthophosphate <=> Hypoxanthine + S-Methyl-5-thio-D-ribose 1-phosphate (R09668, EC 2.4.2.44). Catalysed by 5'-methylthioinosine phosphorylase: FD63_05890.
* 1,2-Dihydroxy-5-(methylthio)pent-1-en-3-one => 3-(Methylthio)propanoate. 1,2-Dihydroxy-5-(methylthio)pent-1-en-3-one + Oxygen <=> 3-(Methylthio)propanoate + Formate + CO (R07363, EC 1.13.11.53). Catalysed by 1,2-dihydroxy-3-keto-5-methylthiopentene dioxygenase: FD63_07840.
* L-Homocysteine => L-Methionine. S-Methyl-L-methionine + L-Homocysteine <=> 2 L-Methionine (R11063, EC 2.1.1.10). Catalysed by homocysteine S-methyltransferase: FD63_06305.
* S-Inosyl-L-homocysteine => S-Adenosyl-L-homocysteine. S-Adenosyl-L-homocysteine + H2O <=> S-Inosyl-L-homocysteine + Ammonia (R00193, EC 3.5.4.28). Catalysed by 5-methylthioadenosine/S-adenosylhomocysteine deaminase: FD63_07355.
* L-Homoserine => O-Acetyl-L-homoserine. Acetyl-CoA + L-Homoserine <=> CoA + O-Acetyl-L-homoserine (R01776, EC 2.3.1.31). Catalysed by homoserine O-acetyltransferase/O-succinyltransferase: FD63_08900, FD63_13415.
* O-Acetyl-L-homoserine => L-Homocysteine. O-Acetyl-L-homoserine + Hydrogen sulfide <=> L-Homocysteine + Acetate (R01287, EC 2.5.1.49). Catalysed by O-acetylhomoserine (thiol)-lyase: FD63_14345.
* O-Acetyl-L-homoserine => L-Homocysteine. O-Acetyl-L-homoserine + Thiosulfate + Thioredoxin + H+ <=> L-Homocysteine + Sulfite + Thioredoxin disulfide + Acetate (R02026). Catalysed by cystathionine gamma-synthase: FD63_13410; O-acetylhomoserine (thiol)-lyase: FD63_14345.
* O-Acetyl-L-homoserine => L-Cystathionine. O-Acetyl-L-homoserine + L-Cysteine <=> L-Cystathionine + Acetate (R03217, EC 2.5.1.48). Catalysed by cystathionine gamma-synthase: FD63_13410.
* O-Succinyl-L-homoserine => 2-Oxobutanoate. O-Succinyl-L-homoserine + H2O <=> 2-Oxobutanoate + Succinate + Ammonia (R00999, EC 2.5.1.48). Catalysed by cystathionine gamma-synthase: FD63_13410.
* 2-Oxobutanoate <=> (S)-2-Aminobutanoate. (S)-2-Aminobutanoate + 2-Oxoglutarate <=> 2-Oxobutanoate + L-Glutamate (R10991, EC 2.6.1.42). Catalysed by branched-chain amino acid aminotransferase: FD63_14150.
* (S)-2-Aminobutanoate => gamma-L-Glutamyl-L-2-aminobutyrate. ATP + L-Glutamate + (S)-2-Aminobutanoate <=> ADP + Orthophosphate + gamma-L-Glutamyl-L-2-aminobutyrate (R10993, EC 6.3.2.2). Catalysed by glutamate---cysteine ligase: FD63_15670.
* O-Succinyl-L-homoserine => L-Homocysteine. O-Succinyl-L-homoserine + Hydrogen sulfide <=> L-Homocysteine + Succinate (R01288, EC 2.5.1.48). Catalysed by cystathionine gamma-synthase: FD63_13410.
* L-Cysteine <=> Pyruvate. L-Cysteine + H2O <=> Hydrogen sulfide + Pyruvate + Ammonia (R00782, EC 4.4.1.1, 4.4.1.28). Catalysed by cystathionine gamma-lyase: FD63_16670; L-cysteine desulfidase: FD63_16780.
* Mercaptopyruvate => Pyruvate. Mercaptopyruvate + Thioredoxin <=> Hydrogen sulfide + Pyruvate + Thioredoxin disulfide (R03105, EC 2.8.1.2). Catalysed by thiosulfate/3-mercaptopyruvate sulfurtransferase: FD63_11980.
* L-Cystine => Thiocysteine. L-Cystine + H2O <=> Pyruvate + Ammonia + Thiocysteine (R02408, EC 4.4.1.1). Catalysed by cystathionine gamma-lyase: FD63_16670.
* L-Serine => Dehydroalanine. L-Serine <=> Dehydroalanine + H2O (R00590, EC 4.3.1.17). Catalysed by L-serine dehydratase: FD63_13390.
* O-Phospho-L-serine <=> 3-Phosphonooxypyruvate. O-Phospho-L-serine + 2-Oxoglutarate <=> 3-Phosphonooxypyruvate + L-Glutamate (R04173, EC 2.6.1.52). Catalysed by phosphoserine aminotransferase: FD63_11285.
* 3-Phosphonooxypyruvate <=> 3-Phospho-D-glycerate. 3-Phospho-D-glycerate + NAD+ <=> 3-Phosphonooxypyruvate + NADH + H+ (R01513, EC 1.1.1.95). Catalysed by D-3-phosphoglycerate dehydrogenase / 2-oxoglutarate reductase: FD63_07870.
* O-Phospho-L-serine => L-Cysteine. O-Phospho-L-serine + Hydrogen sulfide <=> L-Cysteine + Orthophosphate (R07274, EC 2.5.1.47). Catalysed by cysteine synthase: FD63_14815.
* L-Methionine S-oxide => L-Methionine. L-Methionine + Thioredoxin disulfide + H2O <=> L-Methionine S-oxide + Thioredoxin (R02025, EC 1.8.4.14). Catalysed by L-methionine (R)-S-oxide reductase: FD63_16730.
* (2R)-3-Sulfolactate <=> 3-Sulfopyruvate. (2R)-3-Sulfolactate + NAD+ <=> 3-Sulfopyruvate + NADH + H+ (R07136, EC 1.1.1.37). Catalysed by malate dehydrogenase: FD63_03970.

This pathway is Cysteine and methionine metabolism - Xanthomonas translucens pv. undulosa.
KEGG pathway xtn00270
Class: Metabolism > Amino acid metabolism

Modules complete in this genome:
* Methionine salvage pathway (M00034)
* Cysteine biosynthesis, homocysteine + serine => cysteine (M00338)
